Ribosome 50S subunit in Nosocomiicoccus ampullae DSM 19163

Genome GCF_019357495.1 (Bacilli); 33 of 33 orthologous groups present.

- RplA, Ribosomal protein L1 (COG0081): KPF49_RS07315 (WP_183673672.1, 233 aa)
- RplB, Ribosomal protein L2 (COG0090): KPF49_RS00490 (WP_183672985.1, 276 aa)
- RplC, Ribosomal protein L3 (COG0087): KPF49_RS00475 (WP_183672982.1, 218 aa)
- RplD, Ribosomal protein L4 (COG0088): KPF49_RS00480 (WP_183672983.1, 207 aa)
- RplE, Ribosomal protein L5 (COG0094): KPF49_RS00535 (WP_183672994.1, 179 aa)
- RplF, Ribosomal protein L6P/L9E (COG0097): KPF49_RS00550 (WP_183672997.1, 178 aa)
- RplI, Ribosomal protein L9 (COG0359): KPF49_RS00070 (WP_183672909.1, 148 aa)
- RplJ, Ribosomal protein L10 (COG0244): KPF49_RS07310 (WP_183673674.1, 171 aa)
- RplK, Ribosomal protein L11 (COG0080): KPF49_RS07320 (WP_183673670.1, 141 aa)
- RplL, Ribosomal protein L7/L12 (COG0222): KPF49_RS07305 (WP_183673676.1, 121 aa)
- RplM, Ribosomal protein L13 (COG0102): KPF49_RS00635 (WP_183673024.1, 145 aa)
- RplN, Ribosomal protein L14 (COG0093): KPF49_RS00525 (WP_183672992.1, 122 aa)
- RplO, Ribosomal protein L15 (COG0200): KPF49_RS00570 (WP_183673002.1, 145 aa)
- RplP, Ribosomal protein L16/L10AE (COG0197): KPF49_RS00510 (WP_183672989.1, 144 aa)
- RplQ, Ribosomal protein L17 (COG0203): KPF49_RS00610 (WP_183673016.1, 125 aa)
- RplR, Ribosomal protein L18 (COG0256): KPF49_RS00555 (WP_183672998.1, 120 aa)
- RplS, Ribosomal protein L19 (COG0335): KPF49_RS02725 (WP_183674248.1, 117 aa)
- RplT, Ribosomal protein L20 (COG0292): KPF49_RS04770 (WP_183672741.1, 118 aa)
- RplU, Ribosomal protein L21 (COG0261): KPF49_RS03320 (WP_183674605.1, 102 aa)
- RplV, Ribosomal protein L22 (COG0091): KPF49_RS00500 (WP_183672987.1, 122 aa)
- RplW, Ribosomal protein L23 (COG0089): KPF49_RS00485 (WP_183672984.1, 90 aa)
- RplX, Ribosomal protein L24 (COG0198): KPF49_RS00530 (WP_183672993.1, 101 aa)
- RplY, Ribosomal protein L25 (general stress protein Ctc) (COG1825): KPF49_RS07545 (WP_183675390.1, 208 aa)
- RpmA, Ribosomal protein L27 (COG0211): KPF49_RS03330 (WP_183674611.1, 94 aa)
- RpmB, Ribosomal protein L28 (COG0227): KPF49_RS02620 (WP_183674198.1, 62 aa)
- RpmC, Ribosomal protein L29 (COG0255): KPF49_RS00515 (WP_183672990.1, 69 aa)
- RpmD, Ribosomal protein L30/L7E (COG1841): KPF49_RS00565 (WP_183673000.1, 59 aa)
- RpmE, Ribosomal protein L31 (COG0254): KPF49_RS06680 (WP_183673898.1, 74 aa)
- RpmF, Ribosomal protein L32 (COG0333): KPF49_RS02420 (WP_183674123.1, 57 aa)
- RpmG, Ribosomal protein L33 (COG0267): KPF49_RS06145 (WP_040929001.1, 49 aa), KPF49_RS07335 (WP_183673664.1, 47 aa)
- RpmH, Ribosomal protein L34 (COG0230): KPF49_RS08020 (WP_040928948.1, 45 aa)
- RpmI, Ribosomal protein L35 (COG0291): KPF49_RS04775 (WP_183672740.1, 67 aa)
- RpmJ, Ribosomal protein L36 (COG0257): KPF49_RS00590 (WP_029091518.1, 37 aa)
